3,8-divinyl-chlorophyllide a biosynthesis III (aerobic, light independent) in Pelvetia canaliculata
Subsystem of phaeogem Pelvetia canaliculata, a genome-scale metabolic model of Pelvetia canaliculata. It holds 6 reactions and 15 genes.

reaction | equation | compartment | EC | gene rule | PMID
RXN-17485 | 2 H2O + 3,8-divinyl protochlorophyllide a + 2 a reduced ferredoxin [iron-sulfur] cluster + 2 ATP → chlorophyllide a2 + 2 an oxidized ferredoxin [iron-sulfur] cluster + 2 ADP + 2 phosphate | cytosol | - | predicted_F_mitchelliae_contig403_10289_1_vs_P-canaliculata_contig77086 | -
Uroporphyrinogen-III carboxy-lyase | uroporphyrinogen-III + 4 H+ → coproporphyrinogen III + 4 CO2 | cytosol | - | (P_canaliculata_contig57_18751_1) or (P_canaliculata_contig10386_531_1) | -
Coproporphyrinogen:oxygen oxidoreductase(decarboxylating) | coproporphyrinogen III + dioxygen + 2 H+ → protoporphyrinogen IX + 2 CO2 + 2 H2O | cytosol | - | P_canaliculata_contig108_1050_1 and P_canaliculata_contig6003_19273_1 | -
Protoporphyrinogen-IX:oxygen oxidoreductase | protoporphyrinogen IX + 3 dioxygen → protoporphyrin IX + 3 hydrogen peroxide | cytosol | - | (P_canaliculata_contig2081_10378_1 and P_canaliculata_contig3347_14368_1) or (P_canaliculata_contig2081_10378_1) or (P_canaliculata_contig334_14342_1) or (P_canaliculata_contig152861_6647_1) | -
Mg-protoporphyrin IX magnesium-lyase | ATP + protoporphyrin IX + Mg2+ + H2O → ADP + 3 H+ + Mg-protoporphyrin + phosphate | cytosol | - | (P_canaliculata_contig69666_20436_1 and P_canaliculata_contig42454_16304_1) or (P_canaliculata_contig17966_9101_1) or (P_canaliculata_contig69666_20436_1) or (P_canaliculata_contig13676_4721_1) or (P_canaliculata_contig16966_8473_1) | -
S-adenosyl-L-methionine:magnesium-protoporphyrin-IX | S-adenosyl-L-methionine + Mg-protoporphyrin → S-adenosyl-L-homocysteine + magnesium-protoporphyrin IX 13-monomethyl ester | cytosol | - | P_canaliculata_contig3732_15244_1 | -

Genes: P_canaliculata_contig2081_10378_1, P_canaliculata_contig3347_14368_1, P_canaliculata_contig334_14342_1, P_canaliculata_contig152861_6647_1, predicted_F_mitchelliae_contig403_10289_1_vs_P-canaliculata_contig77086, P_canaliculata_contig3732_15244_1, P_canaliculata_contig108_1050_1, P_canaliculata_contig6003_19273_1, P_canaliculata_contig69666_20436_1, P_canaliculata_contig42454_16304_1, P_canaliculata_contig17966_9101_1, P_canaliculata_contig13676_4721_1, P_canaliculata_contig16966_8473_1, P_canaliculata_contig57_18751_1, P_canaliculata_contig10386_531_1